EMBL GEMs Cupriavidus necator N 1: Sulfur metabolism
Organism: Cupriavidus necator N 1
4 reactions and 5 genes.
The model file names no subsystems; reactions are grouped by the subsystem or pathway that their identifiers have in BiGG, VMH, KEGG or MetaCyc, so a group may be only a fragment of its pathway.

reaction | equation | compartment | EC | gene rule | PMID
Adenosine 5'-phosphosulfate reductase; | Adenosine 5'-phosphosulfate + Reduced thioredoxin -> AMP + 2 H+ + Sulfite + Oxidized thioredoxin | cytosol | 1.8.4.10 | WP_013957830.1 | -
Sulfite reductase (NADPH2) | 5 H+ + 3 NADPH + Sulfite -> 3 H2O + Hydrogen sulfide + 3 NADP+ | cytosol | 1.8.1.2 | WP_013954016.1 and WP_013957832.1 | -
FMNH2 dependent monooxygenase | Reduced FMN + O2 + Taurine -> Aminoacetaldehyde + FMN + H+ + H2O + Sulfite | cytosol | - | WP_011615572.1 | -
Aminoacetaldehyde oxidation | Aminoacetaldehyde + H2O + NAD+ -> Glycine + 2 H+ + NADH | cytosol | - | WP_013953563.1 | -